Mevalonate pathway

Organism: Zoysia japonica
Source: Plant Reactome R-ZJA-1119615; GO: isoprenoid biosynthetic process (GO:0008299)

Inferred computationally, by protein orthology, from the curated rice pathway; names of forms and residue numbers follow that pathway's proteins.

Parent pathway: Secondary metabolism

Steps, following the curated links (steps without a link are placed after those that make their inputs):

Reaction 1: Acetyl-CoA C-acetyltransferase
Inputs: 2 Ac-CoA
Outputs: ACA-CoA + CoA-SH
Location: cytosol
Catalyst: Homologues of acetyl-CoA acetyltransferase (LOC_OS09G07830.1), acetyl-CoA C-acetyltransferase activity (EC 2.3.1.9)
Where:
  Ac-CoA = acetyl-CoA(4-)
  ACA-CoA = acetoacetyl-CoA(4-)
  CoA-SH = coenzyme A(4-)
  Homologues of acetyl-CoA acetyltransferase (LOC_OS09G07830.1) = any of Zjn_sc00005.1.g07950.1.sm.mkhc, Zjn_sc00190.1.g00140.1.sm.mkhc, Zjn_sc00075.1.g01100.1.am.mkhc
Leads to: step 2

Reaction 2: Hydroxymethylglutaryl-CoA synthase
Inputs: ACA-CoA + Ac-CoA + H2O
Outputs: bHMG-CoA + CoA-SH
Location: cytosol
Catalyst: Homologues of hydroxymethylglutaryl-CoA synthase (LOC_OS08G43170.1), hydroxymethylglutaryl-CoA synthase activity (EC 2.3.3.10)
Where:
  bHMG-CoA = (3S)-3-hydroxy-3-methylglutaryl-CoA(5-)
  Homologues of hydroxymethylglutaryl-CoA synthase (LOC_OS08G43170.1) = any of Zjn_sc00003.1.g14560.1.sm.mkhc, Zjn_sc00050.1.g01930.1.sm.mkhc
Leads to: step 3

Reaction 3: Hydroxymethylglutaryl-CoA reductase (NADPH)
Inputs: bHMG-CoA + 2 NADPH
Outputs: CoA-SH + 2 NADP+ + (R)-mevalonate
Location: cytosol
Catalyst: Homologues of 3-hydroxy-3-methylglutaryl-coenzyme A reductase (LOC_OS08G40180.1), hydroxymethylglutaryl-CoA reductase (NADPH) activity (EC 1.1.1.34)
Where:
  (R)-mevalonate = mevalonic acid
  Homologues of 3-hydroxy-3-methylglutaryl-coenzyme A reductase (LOC_OS08G40180.1) = any of Zjn_sc00078.1.g00400.1.am.mkhc, Zjn_sc00015.1.g05660.1.sm.mk, Zjn_sc00018.1.g01570.1.sm.mk, Zjn_sc00008.1.g09180.1.sm.mkhc
Leads to: step 4

Reaction 4: mevalonate kinase
Inputs: (R)-mevalonate + ATP
Outputs: MVA5P + ADP
Location: cytosol
Catalyst: Homologues of phosphomevalonate kinase (LOC_OS10G18220.1), mevalonate kinase activity (EC 2.7.1.36)
Where:
  MVA5P = (R)-5-phosphonatomevalonate(3-)
  Homologues of phosphomevalonate kinase (LOC_OS10G18220.1) = any of Zjn_sc00021.1.g00420.1.am.mkhc, Zjn_sc00040.1.g01030.1.am.mkhc

Reaction 5: diphosphomevalonate decarboxylase
Inputs: MVA5PP + ATP
Outputs: Pi + CO2 + ADP + IPPP
Location: cytosol
Catalyst: Homologues of GHMP kinases ATP-binding protein (LOC_OS02G01920.1), diphosphomevalonate decarboxylase activity (EC 4.1.1.33)
Where:
  MVA5PP = (R)-5-diphosphonatomevalonate(4-)
  IPPP = isopentenyl diphosphate(3-)
  Homologues of GHMP kinases ATP-binding protein (LOC_OS02G01920.1) = any of Zjn_sc00034.1.g00370.1.am.mkhc, Zjn_sc00009.1.g00420.1.sm.mkhc
Leads on, in another pathway, to: Isopentenyl-diphosphate delta-isomerase (in Methylerythritol phosphate pathway)

Reaction 6: isopentenyl-diphosphate delta-isomerase
Inputs: IPPP
Outputs: DMAPP
Location: plastid stroma
Catalyst: Homologues of hydrolase (LOC_OS07G36190.1), isopentenyl-diphosphate delta-isomerase activity (EC 5.3.3.2)
Where:
  DMAPP = prenyl diphosphate
  Homologues of hydrolase (LOC_OS07G36190.1) = any of Zjn_sc00025.1.g01810.1.am.mkhc, Zjn_sc00008.1.g11990.1.sm.mkhc, Zjn_sc00012.1.g04220.1.sm.mkhc
Follows, from another pathway: 1-hydroxy-2-methyl-2-(E)-butenyl 4-diphosphate+NAD(P)H+H+->delta3-isopentenyl-PP+NAD(P)++H2O (in Methylerythritol phosphate pathway)

Participating genes (16): Zjn_sc00003.1.g14560.1.sm.mkhc, Zjn_sc00005.1.g07950.1.sm.mkhc, Zjn_sc00008.1.g09180.1.sm.mkhc, Zjn_sc00008.1.g11990.1.sm.mkhc, Zjn_sc00009.1.g00420.1.sm.mkhc, Zjn_sc00012.1.g04220.1.sm.mkhc, Zjn_sc00015.1.g05660.1.sm.mk, Zjn_sc00018.1.g01570.1.sm.mk, Zjn_sc00021.1.g00420.1.am.mkhc, Zjn_sc00025.1.g01810.1.am.mkhc, Zjn_sc00034.1.g00370.1.am.mkhc, Zjn_sc00040.1.g01030.1.am.mkhc, Zjn_sc00050.1.g01930.1.sm.mkhc, Zjn_sc00075.1.g01100.1.am.mkhc, Zjn_sc00078.1.g00400.1.am.mkhc, Zjn_sc00190.1.g00140.1.sm.mkhc